MapMan bin: Protein translocation > chloroplast > thylakoid membrane Sec1 translocation system > component SecA1
Species: Setaria italica
Database: MapMan bin assignment (PLAZA 5.0)
Identifier: 23.1.5.1
Parent bin: Protein translocation > chloroplast > thylakoid membrane Sec1 translocation system

Genes assigned to this bin (1):
- Seita.5G153800
